DTDP-L-rhamnose biosynthesis in Paraburkholderia sediminicola

Class: Carbohydrate biosynthesis. Proteins placed by automatic annotation (unreviewed entries).

Member: dTDP-4-dehydrorhamnose 3,5-epimerase (EC 5.1.3.13). Genes: rmlC_1 (LMG24238_04695, A0A6J5BVH8), rmlC_2 (LMG24238_07528, A0A6J5CU21)
  dTDP-4-dehydro-6-deoxy-alpha-D-glucose = dTDP-4-dehydro-beta-L-rhamnose [RHEA:16969]
Member: dTDP-4-dehydrorhamnose reductase (EC 1.1.1.133). Genes: rmlD_1 (LMG24238_04696, A0A6J5BXL3), rmlD_2 (LMG24238_06991, A0A6J5CSZ3)
  dTDP-beta-L-rhamnose + NADP(+) = dTDP-4-dehydro-beta-L-rhamnose + NADPH + H(+) [RHEA:21796]
